MapMan bin: Plant reproduction > flowering > flowering modulation > FT-FD floral activator complex > co-activator component (FD/FDP)
Species: Arabidopsis thaliana
Database: MapMan bin assignment (MapMan store resource 532)
Identifier: 28.1.3.1.2
Parent bin: Plant reproduction > flowering > flowering modulation > FT-FD floral activator complex

Genes assigned to this bin (2):
- FD (Basic-leucine zipper (bZIP) transcription factor family protein)
- BZIP27 (basic region/leucine zipper motif 27)
